CTP biosynthesis via salvage pathway in Flavobacterium xinjiangense

Class: Pyrimidine metabolism. Proteins placed by automatic annotation (unreviewed entries).

Sub-pathway: CTP from cytidine
Step 1 of 3: uridine/cytidine kinase (EC 2.7.1.48). Genes: SAMN05216269_11392 (A0A1M7P3J1)
  uridine + ATP = UMP + ADP + H(+) [RHEA:16825]
  cytidine + ATP = CMP + ADP + H(+) [RHEA:24674]
